Adenosylcobalamin biosynthesis in Paenibacillus larvae subsp. larvae DSM 25430

Class: Cofactor biosynthesis. Proteins placed by automatic annotation (unreviewed entries).

Sub-pathway: cob(II)yrinate a,c-diamide from sirohydrochlorin (anaerobic route)
Step 6 of 10: cobalt-precorrin-5B (C(1))-methyltransferase (EC 2.1.1.195). Genes: cbiD (ERIC2_c32420, V9W7I2)
  Co-precorrin-5B + S-adenosyl-L-methionine = Co-precorrin-6A + S-adenosyl-L-homocysteine [RHEA:26285]
Step 10 of 10: cobyrinate a,c-diamide synthase (glutamine-hydrolyzing) (EC 6.3.5.11). Genes: cobB2 (ERIC2_c30200, V9WAS3)
  cob(II)yrinate + 2 L-glutamine + 2 ATP + 2 H2O = cob(II)yrinate a,c diamide + 2 L-glutamate + 2 ADP + 2 phosphate + 2 H(+) [RHEA:26289]

Sub-pathway: adenosylcobalamin from cob(II)yrinate a,c-diamide
Step 2 of 7: corrinoid adenosyltransferase (EC 2.5.1.17). Genes: yvqK (ERIC2_c35530, V9WC58)
  2 cob(II)alamin + reduced [electron-transfer flavoprotein] + 2 ATP = 2 adenosylcob(III)alamin + 2 triphosphate + oxidized [electron-transfer flavoprotein] + 3 H(+) [RHEA:28671]
  2 cob(II)yrinate a,c diamide + reduced [electron-transfer flavoprotein] + 2 ATP = 2 adenosylcob(III)yrinate a,c-diamide + 2 triphosphate + oxidized [electron-transfer flavoprotein] + 3 H(+) [RHEA:11528]
Step 5 of 7: adenosylcobinamide-phosphate guanylyltransferase (EC 2.7.7.62); adenosylcobinamide kinase (EC 2.7.1.156). Genes: cobP (ERIC2_c35600, V9WAU8)
  adenosylcob(III)inamide phosphate + GTP + H(+) = adenosylcob(III)inamide-GDP + diphosphate [RHEA:22712]
  adenosylcob(III)inamide + GTP = adenosylcob(III)inamide phosphate + GDP + H(+) [RHEA:15765]
  adenosylcob(III)inamide + ATP = adenosylcob(III)inamide phosphate + ADP + H(+) [RHEA:15769]
Step 7 of 7: adenosylcobinamide-GDP ribazoletransferase (EC 2.7.8.26). Genes: cobS (ERIC2_c35580, V9WDW0)
  alpha-ribazole 5'-phosphate + adenosylcob(III)inamide-GDP = adenosylcob(III)alamin 5'-phosphate + GMP + H(+) [RHEA:23560]
  alpha-ribazole + adenosylcob(III)inamide-GDP = adenosylcob(III)alamin + GMP + H(+) [RHEA:16049]

Not placed at a step:
Other members. Genes: cbiH (ERIC2_c32370, V9W7H6), cobQ (ERIC2_c35540, V9W8D4), cbiL (ERIC2_c32320, V9W9X4), cbiF (ERIC2_c32390, V9W9X9), cbiT (ERIC2_c32400, V9WAS2), cbiJ (ERIC2_c32360, V9WB81), cbiE (ERIC2_c32410, V9WB85), cbiN (ERIC2_c32300, V9WCY7), cbiC (ERIC2_c32430, V9WCZ8)
